Glycerol degradation via glycerol kinase pathway in Actinoalloteichus hoggarensis

Class: Polyol metabolism. Proteins placed by automatic annotation (unreviewed entries).

Sub-pathway: sn-glycerol 3-phosphate from glycerol
Step 1 of 1: glycerol kinase (EC 2.7.1.30). Genes: glpK (AHOG_24890, A0A221WAC9)
  glycerol + ATP = sn-glycerol 3-phosphate + ADP + H(+) [RHEA:21644]
